L-methionine biosynthesis via salvage pathway in Francisella tularensis subsp. tularensis SCHU S4

Class: Amino-acid biosynthesis. Proteins placed by automatic annotation (unreviewed entries).

Other members. Genes: mtn (FTT_0397, Q5NHQ0)
